# O-Antigen repeat unit biosynthesis - Thermotoga maritima MSB8
KEGG pathway tmm00542
Organism: Thermotoga maritima MSB8 (Prokaryotes > Bacteria > Thermotogota > Thermotoga)
Derived from the reference map by orthology, which does not show that the pathway is active here.
Class: Metabolism > Glycan biosynthesis and metabolism

[Genes]
Tmari_1557: methicillin resistance protein [K02851; EC 2.7.8.33, 2.7.8.35]
Tmari_0806: Undecaprenyl-phosphate N-acetylglucosaminyl 1-phosphate transferase [K02851; EC 2.7.8.33, 2.7.8.35]
